Amino acid metabolism > biosynthesis > aspartate family > aspartate-derived amino acids > isoleucine > valine/leucine/isoleucine aminotransferase
Galdieria sulphuraria, MapMan bin assignment (Mercator4 X4, Ensembl Plants 39)

Identifier: 4.1.2.2.8.6
Parent bin: Amino acid metabolism > biosynthesis > aspartate family > aspartate-derived amino acids > isoleucine

Genes assigned to this bin (2):
- Gasu_03710 (branched-chain amino acid aminotransferase)
- Gasu_09410 (branched-chain amino acid aminotransferase)
